One subsystem of Hypericibacter-adhaerens (paromita98/RECONSTRUCTION-OF-GENOME-SCALE-METABOLIC-MODEL), a genome-scale metabolic model of Hypericibacter adhaerens: 30 reactions and 9 genes.

1. Adenosine 5'-monophosphate phosphohydrolase, EC 3.1.3.5
   H2O + AMP → Phosphate + Adenosine  (cytosol)
   KEGG R00183; MetaNetX MNXR102037

2. Adenosine:phosphate alpha-D-ribosyltransferase, EC 2.4.2.1
   Phosphate + Adenosine ⇌ Adenine + Ribose 1-phosphate  (cytosol)
   KEGG R01561; MetaNetX MNXR103343

3. Deoxyadenosine:orthophosphate ribosyltransferase, EC 2.4.2.1
   Phosphate + Deoxyadenosine ⇌ Adenine + deoxyribose-1-phosphate  (cytosol)
   KEGG R02557; MetaNetX MNXR103344

4. Deoxyguanosine:orthophosphate ribosyltransferase, EC 2.4.2.1
   Phosphate + Deoxyguanosine ⇌ Guanine + deoxyribose-1-phosphate  (cytosol)
   KEGG R01969; MetaNetX MNXR103346

5. guanosine:phosphate alpha-D-ribosyltransferase, EC 2.4.2.1
   Phosphate + Guanosine ⇌ Ribose 1-phosphate + Guanine  (cytosol)
   KEGG R02147; MetaNetX MNXR103345

6. inosine:phosphate alpha-D-ribosyltransferase, EC 2.4.2.1
   Phosphate + Inosine ⇌ Ribose 1-phosphate + HYXN  (cytosol)
   KEGG R01863; MetaNetX MNXR103347

7. hypoxanthine:NAD+ oxidoreductase, EC 1.17.1.4, 1.1.1.204
   H2O + NAD + HYXN ⇌ H+ + NADH + XAN  (cytosol)
   Genes: NZ_CP042582_1_1151240_1148940 or NZ_CP042582_1_1694357_1692051 or NZ_CP042582_1_2359249_2361531 or NZ_CP042582_1_2788819_2791149 or NZ_CP042582_1_2986664_2988814 or NZ_CP042582_1_3311165_3313336 or NZ_CP042582_1_3789757_3791976 or NZ_CP042582_1_5147440_5145137
   KEGG R01768; MetaNetX MNXR100747

8. xanthine:NAD+ oxidoreductase, EC 1.17.1.4, 1.1.1.204
   H2O + NAD + XAN ⇌ H+ + NADH + Urate  (cytosol)
   Genes: NZ_CP042582_1_1151240_1148940 or NZ_CP042582_1_1694357_1692051 or NZ_CP042582_1_2359249_2361531 or NZ_CP042582_1_2788819_2791149 or NZ_CP042582_1_2986664_2988814 or NZ_CP042582_1_3311165_3313336 or NZ_CP042582_1_3789757_3791976 or NZ_CP042582_1_5147440_5145137
   KEGG R02103; MetaNetX MNXR105225

9. Deoxyinosine:orthophosphate ribosyltransferase, EC 2.4.2.1
   Phosphate + Deoxyinosine ⇌ HYXN + deoxyribose-1-phosphate  (cytosol)
   KEGG R02748; MetaNetX MNXR103348

10. deoxyuridine:orthophosphate 2-deoxy-D-ribosyltransferase, EC 2.4.2.1
   Phosphate + Deoxyuridine ⇌ Uracil + deoxyribose-1-phosphate  (cytosol)
   KEGG R02484; MetaNetX MNXR97818

11. purine-nucleoside:phosphate ribosyltransferase, EC 2.4.2.1
   Phosphate + Nebularine ⇌ Ribose 1-phosphate + Purine  (cytosol)
   KEGG R08368; MetaNetX MNXR103350

12. Cytidine-5'-monophosphate phosphohydrolase, EC 3.1.3.5
   H2O + CMP → Phosphate + Cytidine  (cytosol)
   KEGG R00511; MetaNetX MNXR102034

13. Uridine 5'-monophosphate phosphohydrolase, EC 3.1.3.5
   H2O + UMP → Phosphate + Uridine  (cytosol)
   KEGG R00963; MetaNetX MNXR102032

14. Inosine 5'-monophosphate phosphohydrolase, EC 3.1.3.5
   H2O + IMP → Phosphate + Inosine  (cytosol)
   KEGG R01126; MetaNetX MNXR102030

15. IMP:NAD+ oxidoreductase, EC 1.1.1.205, 1.2.1.14
   H2O + NAD + IMP ⇌ H+ + NADH + XMP  (cytosol)
   Genes: NZ_CP042582_1_3702865_3701423
   KEGG R01130; MetaNetX MNXR100830

16. Xanthosine 5'-phosphate phosphohydrolase, EC 3.1.3.5
   H2O + XMP → Phosphate + Xanthosine  (cytosol)
   KEGG R02719; MetaNetX MNXR102029

17. Xanthosine:orthophosphate ribosyltransferase, EC 2.4.2.1
   Phosphate + Xanthosine → Ribose 1-phosphate + XAN  (cytosol)
   KEGG R02297; MetaNetX MNXR103349

18. Guanosine 5'-monophosphate phosphohydrolase, EC 3.1.3.5
   H2O + GMP → Phosphate + Guanosine  (cytosol)
   KEGG R01227; MetaNetX MNXR100381

19. Thymidylate 5'-phosphohydrolase, EC 3.1.3.5
   H2O + dTMP → Phosphate + Thymidine  (cytosol)
   KEGG R01569; MetaNetX MNXR102035

20. 2'-Deoxycytidine 5'-monophosphate phosphohydrolase, EC 3.1.3.5
   H2O + dCMP → Phosphate + Deoxycytidine  (cytosol)
   KEGG R01664; MetaNetX MNXR102033

21. 2'-Deoxyguanosine 5'-monophosphate phosphohydrolase, EC 3.1.3.5
   H2O + dGMP → Phosphate + Deoxyguanosine  (cytosol)
   KEGG R01968; MetaNetX MNXR102038

22. 2'-Deoxyadenosine 5'-monophosphate phosphohydrolase, EC 3.1.3.5
   H2O + dAMP → Phosphate + Deoxyadenosine  (cytosol)
   KEGG R02088; MetaNetX MNXR102036

23. 2'-Deoxyuridine 5'-monophosphate phosphohydrolase, EC 3.1.3.5
   H2O + dUMP → Phosphate + Deoxyuridine  (cytosol)
   KEGG R02102; MetaNetX MNXR102028

24. Nicotinamide ribonucleotide phosphohydrolase, EC 3.1.3.5
   H2O + Nicotinamide ribonucleotide → Phosphate + N-Ribosylnicotinamide  (cytosol)
   KEGG R02323; MetaNetX MNXR101970

25. N-Ribosylnicotinamide:orthophosphate ribosyltransferase, EC 2.4.2.1
   Phosphate + N-Ribosylnicotinamide → H+ + Nicotinamide + Ribose 1-phosphate  (cytosol)
   KEGG R02294; MetaNetX MNXR103048

26. Nicotinate D-ribonucleotide phosphohydrolase, EC 3.1.3.5
   H2O + Nicotinate ribonucleotide → Phosphate + Nicotinate D-ribonucleoside  (cytosol)
   KEGG R03346; MetaNetX MNXR102027

27. Nicotinate D-ribonucleoside:orthophosphate ribosyltransferase, EC 2.4.2.1
   Phosphate + Nicotinate D-ribonucleoside → H+ + Ribose 1-phosphate + Niacin  (cytosol)
   KEGG R02295; MetaNetX MNXR102011

28. 5'-ribonucleotide phosphohydrolase, EC 3.1.3.5
   H2O + 5'-Ribonucleotide → Phosphate + H+ + Ribonucleoside  (cytosol)
   KEGG R07297; MetaNetX MNXR110972

29. 5'-nucleotidase (dIMP), EC 3.1.3.5
   H2O + dIMP → Phosphate + Deoxyinosine  (cytosol)

30. 6-thioinosine 5'-monophosphate:NAD+ oxidoreductase, EC 1.1.1.205, 1.2.1.14
   H2O + NAD + 6-Thioinosine 5'-monophosphate ⇌ H+ + NADH + 6-Thioxanthine 5'-monophosphate  (cytosol)
   Genes: NZ_CP042582_1_3702865_3701423
   KEGG R08240; MetaNetX MNXR95106

Genes: NZ_CP042582_1_3702865_3701423, NZ_CP042582_1_1151240_1148940, NZ_CP042582_1_1694357_1692051, NZ_CP042582_1_2359249_2361531, NZ_CP042582_1_2788819_2791149, NZ_CP042582_1_2986664_2988814, NZ_CP042582_1_3311165_3313336, NZ_CP042582_1_3789757_3791976, NZ_CP042582_1_5147440_5145137

Subsystem: inosine 5'-phosphate degradation